MetaCyc:tetrapyrrole biosynthesis I (from glutamate) in Adiantum capillus-veneris
Subsystem of Model Exported from COBRA Toolbox (emilpaulitz/PCM), a genome-scale metabolic model of Adiantum capillus-veneris. It holds 4 reactions and 2 genes.

- S-4-Amino-5-oxopentanoate -> 5-Aminolevulinate in the chloroplast. (S)-4-Amino-5-oxopentanoate 4,5-aminomutase (EC 5.4.3.8), no gene assigned.
- 2 5-Aminolevulinate -> 2 H2O, water + H+, proton + Porphobilinogen in the chloroplast. porphobilinogen synthase (EC 4.2.1.24), encoded by HEMB1 [GOP47_0027385].
- H2O, water + 4 Porphobilinogen -> 4 Ammonia + Hydroxymethylbilane in the chloroplast. uroporphyrinogen I synthetase d0 (EC 2.5.1.61), encoded by HEMC [GOP47_0012093].
- Hydroxymethylbilane <-> H2O, water + Uroporphyrinogen_III in the chloroplast. URO-synthase_d0 (EC 4.2.1.75), no gene assigned.